# Photosynthesis > photophosphorylation > photosystem II > repair and reassembly cycle > stabilizing factor (ELIP)

Organism: Lotus japonicus
Source: MapMan bin assignment (PLAZA 5.0)

Genes assigned to this bin (1):
- Lj5g0023109

Identifier: 1.1.1.4.3
Parent bin: Photosynthesis > photophosphorylation > photosystem II > repair and reassembly cycle
